Guanine degradation in Ictidomys tridecemlineatus

Class: Purine metabolism. Proteins placed by automatic annotation (unreviewed entries).

Other members. Genes: Gda (I3MLJ9)
